Receptor: vasna
Organism: Danio rerio

Ligands in cell-cell communication lists:
1. tgfb1a: listed by ConnectomeDB2025; inferred from the human pair; PMID 15247411